MapMan bin: Vesicle trafficking > post-Golgi trafficking > clathrin coated vesicle (CCV) machinery > CCV accessory factor activities
Species: Glycine max
Database: MapMan bin assignment (PLAZA 5.0)
Identifier: 22.3.1.8
Parent bin: Vesicle trafficking > post-Golgi trafficking > clathrin coated vesicle (CCV) machinery
Child terms with annotated genes: Vesicle trafficking > post-Golgi trafficking > clathrin coated vesicle (CCV) machinery > CCV accessory factor activities > clathrin assembly protein (AP180) (1); Vesicle trafficking > post-Golgi trafficking > clathrin coated vesicle (CCV) machinery > CCV accessory factor activities > adaptor protein (ECA1/2) (11); Vesicle trafficking > post-Golgi trafficking > clathrin coated vesicle (CCV) machinery > CCV accessory factor activities > regulatory protein (MTV1) (3); Vesicle trafficking > post-Golgi trafficking > clathrin coated vesicle (CCV) machinery > CCV accessory factor activities > clathrin uncoating protein (AUL) (20); Vesicle trafficking > post-Golgi trafficking > clathrin coated vesicle (CCV) machinery > CCV accessory factor activities > clathrin assembly protein (PICALM9) (4)

Vesicle trafficking > post-Golgi trafficking > clathrin coated vesicle (CCV) machinery > CCV accessory factor activities > clathrin assembly protein (AP180) (1):
- LOC100796749 (clathrin coat assembly protein AP180)

Vesicle trafficking > post-Golgi trafficking > clathrin coated vesicle (CCV) machinery > CCV accessory factor activities > adaptor protein (ECA1/2) (11):
- LOC100785717 (putative clathrin assembly protein At1g03050)
- LOC100796656 (putative clathrin assembly protein At2g01600)
- LOC100776929 (putative clathrin assembly protein At2g01600)
- LOC100808441 (putative clathrin assembly protein At4g02650)
- LOC100812794 (putative clathrin assembly protein At1g03050)
- LOC100794160 (putative clathrin assembly protein At2g01600)
- LOC100783084 (putative clathrin assembly protein At5g57200)
- LOC100786060 (putative clathrin assembly protein At5g57200)
- LOC100815975 (putative clathrin assembly protein At4g25940)
- LOC100818165 (putative clathrin assembly protein At5g57200)
- LOC100799406 (probable clathrin assembly protein At4g32285)

Vesicle trafficking > post-Golgi trafficking > clathrin coated vesicle (CCV) machinery > CCV accessory factor activities > regulatory protein (MTV1) (3):
LOC100784950, LOC100790466, LOC100803368

Vesicle trafficking > post-Golgi trafficking > clathrin coated vesicle (CCV) machinery > CCV accessory factor activities > clathrin uncoating protein (AUL) (20):
- LOC100779375 (auxilin-related protein 2)
- LOC100820002 (J domain-containing protein required for chloroplast accumulation response 1)
- LOC100795978 (auxilin-like protein 1)
- Glyma.06G207701
- LOC100797148 (uncharacterized LOC100797148)
- LOC100814144 (auxilin-related protein 2)
- LOC100801416 (uncharacterized LOC100801416)
- Glyma.20G040300
- LOC100782939 (auxilin-like protein 1)
- LOC100792918 (auxilin-related protein 1)
- LOC100817245 (auxilin-like protein 1)
- LOC100781426 (auxilin-related protein 2)
- LOC100777111 (auxilin-related protein 2)
- LOC100793418 (auxilin-related protein 2)
- LOC100813550 (uncharacterized LOC100813550)
- LOC100820241 (J domain-containing protein required for chloroplast accumulation response 1)
- LOC100820544 (uncharacterized LOC100820544)
- LOC100804267 (uncharacterized LOC100804267)
- LOC100800891 (auxilin-like protein 1)
- LOC100816942 (auxilin-like protein 1)

Vesicle trafficking > post-Golgi trafficking > clathrin coated vesicle (CCV) machinery > CCV accessory factor activities > clathrin assembly protein (PICALM9) (4):
LOC100785000, LOC100800322, LOC100814886, LOC102669023
